# Selenocompound metabolism - Actinidia eriantha (wild kiwifruit)
KEGG pathway aew00450
Organism: Actinidia eriantha (wild kiwifruit) (Eukaryotes > Plants > Eudicots > Actinidiaceae)
Genes are placed on KEGG's reference pathway by orthology. The organism may not use every step.
Class: Metabolism > Metabolism of other amino acids

[Reactions]
  L-Selenocysteine => L-Alanine + Hydrogen selenide. L-Selenocysteine + Reduced acceptor <=> Hydrogen selenide + L-Alanine + Acceptor (R03599, EC 4.4.1.16). Catalysed by cysteine desulfurase / selenocysteine lyase: CPNIFS (130785654), 130788587.
  Selenate => Adenylyl selenate. ATP + Selenate <=> Diphosphate + Adenylyl selenate (R04929, EC 2.7.7.4). Catalysed by 3'-phosphoadenosine 5'-phosphosulfate synthase: 130758434, 130764697, 130775404, 130776063.
  L-Selenocysteine => L-Selenocystathionine. O-Phosphorylhomoserine + L-Selenocysteine <=> L-Selenocystathionine + Orthophosphate (R04944, EC 2.5.1.48). Catalysed by cystathionine gamma-synthase: MTO1 (130753353), 130775551.
  L-Selenocystathionine => Selenohomocysteine. L-Selenocystathionine + H2O <=> Selenohomocysteine + Ammonia + Pyruvate (R04941, EC 4.4.1.13). Catalysed by cysteine-S-conjugate beta-lyase: CBL (130757668).
  Selenohomocysteine => L-Selenomethionine. Selenohomocysteine + 5-Methyltetrahydropteroyltri-L-glutamate <=> L-Selenomethionine + Tetrahydropteroyltri-L-glutamate (R09365, EC 2.1.1.14). Catalysed by 5-methyltetrahydropteroyltriglutamate--homocysteine methyltransferase: 130757517, 130790087, 130795414, 130795793.
  L-Selenomethionine => Methaneselenol. L-Selenomethionine + H2O <=> Methaneselenol + Ammonia + 2-Oxobutanoate (R04770, EC 4.4.1.11). Catalysed by methionine-gamma-lyase: MGL (130792456).
  L-Selenomethionine <=> Se-Methylselenomethionine. S-Adenosyl-L-methionine + L-Selenomethionine <=> S-Adenosyl-L-homocysteine + Se-Methylselenomethionine (R04772, EC 2.1.1.12). Catalysed by methionine S-methyltransferase: 130759208, 130774460, 130778990, 130784234.
  L-Selenomethionine => Selenomethionyl-tRNA(Met). ATP + L-Selenomethionine + tRNA(Met) <=> AMP + Diphosphate + Selenomethionyl-tRNA(Met) (R04773, EC 6.1.1.10). Catalysed by methionyl-tRNA synthetase: OVA1 (130763412), 130785651, 130787578, 130795120.
  L-Selenocysteine => L-Selenocystathionine. O-Succinyl-L-homoserine + L-Selenocysteine <=> L-Selenocystathionine + Succinate (R04946, EC 2.5.1.48). Catalysed by cystathionine gamma-synthase: MTO1, 130775551.
  Selenite => Hydrogen selenide. Hydrogen selenide + 3 NADP+ + 3 H2O <=> Selenite + 3 NADPH + 5 H+ (R03596, EC 1.8.1.9). Catalysed by thioredoxin reductase (NADPH): 130757313, 130758660, 130777599, 130777820, 130785228.
  Methylselenic acid => Methaneselenol. 2 NADPH + 2 H+ + Methylselenic acid <=> 2 NADP+ + 2 H2O + Methaneselenol (R09372, EC 1.8.1.9). Catalysed by thioredoxin reductase (NADPH): 130757313, 130758660, 130777599, 130777820, 130785228.
